Protein homeostasis > autophagy > phagophore expansion > ATG8-binding cargo receptor activities > cargo receptor protein (NBR1)
Brassica napus, MapMan bin assignment (PLAZA 5.0)

Identifier: 19.3.3.1.2
Parent bin: Protein homeostasis > autophagy > phagophore expansion > ATG8-binding cargo receptor activities

Genes assigned to this bin (5):
- A08p21390
- C07p53750
- C01p20020
- A03p55470
- A01p16030
